# beta-Alanine metabolism - Methanothermobacter tenebrarum
KEGG pathway mtee00410
Organism: Methanothermobacter tenebrarum (Prokaryotes > Archaea > Methanobacteriota > Methanothermobacter)
Genes are placed on KEGG's reference pathway by orthology. The organism may not use every step.
Class: Metabolism > Metabolism of other amino acids

## Reactions
- beta-Alanine => D-4'-Phosphopantothenate. ATP + (R)-4-Phosphopantoate + beta-Alanine <=> AMP + Diphosphate + D-4'-Phosphopantothenate (R09379, EC 6.3.2.36). Catalysed by 4-phosphopantoate---beta-alanine ligase: MTTB_07610.
- L-Aspartate => beta-Alanine. L-Aspartate <=> beta-Alanine + CO2 (R00489, EC 4.1.1.11). Catalysed by tyrosine decarboxylase / aspartate 1-decarboxylase: MTTB_02960.
